Glycogen metabolism in Aotus nancymaae

Class: Glycan biosynthesis. Proteins placed by automatic annotation (unreviewed entries).

Other members. Genes: ENSANAG00000023223.1 (A0A2K5CPW2), ENSANAG00000034968.1 (A0A2K5EPB6), ENSANAG00000038435.1 (A0A2K5F9Z0)
